Organism: Mus musculus (translated from human by orthology)

Regulation collected from pathway and interaction resources:
- Foxp3 (Forkhead box protein P3) regulates transcription of [this gene product] [HTRIdb; PMID 20554955]

Target: Slc4a9
Identifier: A0A494BA31
Protein name: Anion exchange protein 4